fwgem Scytosiphon promiscuus MALE: C20 prostanoid biosynthesis
Organism: Scytosiphon promiscuus
7 reactions and 18 genes.

- 15-dehydro-prostaglandin E2 + NAD(P)H + H+ => 13,14-dihydro-15-dehydro-prostaglandin E2 + NAD(P)+ in the cytosol. (5Z)-(15S)-11alpha-hydroxy-9,15-dioxoprostanoate:NAD+, encoded by S_promiscuus_M_contig18_4179_1.
- a reduced two electron carrier + arachidonate + 2 dioxygen => prostaglandin H2 + H2O + an oxidized electron carrier in the cytosol. prostaglandin-endoperoxide synthase, encoded by S_promiscuus_M_contig7_17579_1.
- prostaglandin H2 => prostaglandin D2 in the cytosol. (5Z,13E)-(15S)-9alpha,11alpha-Epidioxy-15-hydroxyprosta-5,13-, encoded by (S_promiscuus_M_contig3_9360_1 and S_promiscuus_M_contig3_9362_1 and S_promiscuus_M_contig3_9359_1) or (S_promiscuus_M_contig3_8968_1 and S_promiscuus_M_contig3_8967_1 and S_promiscuus_M_contig3_8969_1) or (S_promiscuus_M_contig1_228_1) or (S_promiscuus_M_contig30_9638_1).
- prostaglandin H2 => prostaglandin E2 in the cytosol. (5Z,13E)-(15S)-9alpha,11alpha-Epidioxy-15-hydroxyprosta-5,13-, encoded by (S_promiscuus_M_contig28_8221_1) or (S_promiscuus_M_contig9_18818_1) or (S_promiscuus_M_contig31_10065_1).
- NADPH + prostaglandin E2 + H+ => prostaglandin F2α + NADP+ in the cytosol. (5Z,13E)-(15S)-9alpha,11alpha,15-trihydroxyprosta-5,13-, encoded by (S_promiscuus_M_contig28_8132_1) or (S_promiscuus_M_contig26_7727_1).
- prostaglandin H2 => prostaglandin I2 in the cytosol. (5Z,13E)-(15S)-9alpha,11alpha-Epidioxy-15-hydroxyprosta-5,13-, encoded by S_promiscuus_M_contig36_11139_1 and S_promiscuus_M_contig36_11141_1.
- a reduced thioredoxin + prostaglandin H2 => an oxidized thioredoxin + prostaglandin F2α in the cytosol. prostamide F synthase, encoded by S_promiscuus_M_contig2_4797_1.